Organism: Candidatus Xenolissoclinum pacificiensis L6. Proteins placed by automatic annotation (unreviewed entries).

Sub-pathway: protein N(6)-(lipoyl)lysine from octanoyl-[acyl-carrier-protein]
Step 1 of 2: lipoyl(octanoyl) transferase (EC 2.3.1.181). Genes: lipB (P857_879, W2V248)
  octanoyl-[ACP] + L-lysyl-[protein] = N(6)-octanoyl-L-lysyl-[protein] + holo-[ACP] + H(+) [RHEA:17665]
Step 2 of 2: lipoyl synthase (EC 2.8.1.8). Genes: lipA (P857_642, W2UYZ6)
  [[Fe-S] cluster scaffold protein carrying a second [4Fe-4S](2+) cluster] + N(6)-octanoyl-L-lysyl-[protein] + 2 oxidized [2Fe-2S]-[ferredoxin] + 2 S-adenosyl-L-methionine + 4 H(+) = [[Fe-S] cluster scaffold protein] + N(6)-[(R)-dihydrolipoyl]-L-lysyl-[protein] + 4 Fe(3+) + 2 hydrogen sulfide + 2 5'-deoxyadenosine + 2 L-methionine + 2 reduced [2Fe-2S]-[ferredoxin] [RHEA:16585]

Pathway: protein lipoylation via endogenous pathway (protein modification) in Candidatus Xenolissoclinum pacificiensis L6.
